Organism: Lutibaculum baratangense AMV1. Proteins placed by automatic annotation (unreviewed entries).

Sub-pathway: dUMP from dCTP (dUTP route)
Step 2 of 2: dUTP diphosphatase (EC 3.6.1.23). Genes: dut (N177_1183, V4TIP1)
  dUTP + H2O = dUMP + diphosphate + H(+) [RHEA:10248]

Pathway: dUMP biosynthesis (pyrimidine metabolism) in Lutibaculum baratangense AMV1.
